Organism: Aegilops tauschii
Source: MapMan bin assignment (PLAZA 5.0)

Genes assigned to this bin (10):
AET2Gv20138500, AET2Gv20190300, AET2Gv20729100, AET2Gv20729400, AET2Gv20999200, AET3Gv20010100, AET4Gv20140400, AET5Gv20244100, AET6Gv20468200, AET7Gv20906200

MapMan bin: RNA processing > RNA 3'-end processing > mRNA polyadenylation > poly(A) RNA polymerase activity > poly(A) RNA polymerase
Identifier: 16.3.1.1.1
Parent bin: RNA processing > RNA 3'-end processing > mRNA polyadenylation > poly(A) RNA polymerase activity
